# Cellular respiration > tricarboxylic acid cycle > succinate dehydrogenase complex > SDH2-type iron-sulphur component

Organism: Ostreococcus lucimarinus
Source: MapMan bin assignment (Mercator4 X4, Ensembl Plants 39)

Genes assigned to this bin (1):
- OSTLU_43363 (hypothetical protein)

Identifier: 2.3.6.2
Parent bin: Cellular respiration > tricarboxylic acid cycle > succinate dehydrogenase complex
